One subsystem of Gut microbiome atlas model msp_1278, a genome-scale metabolic model of unclassified Mediterranea (metagenomic species pangenome msp_1278): 7 reactions.
The model file names no subsystems; reactions are grouped by the subsystem or pathway that their identifiers have in BiGG, VMH, KEGG or MetaCyc, so a group may be only a fragment of its pathway.

1. Propinol adenylate:CoA ligase (AMP-forming), EC 6.2.1.1, 6.2.1.17
   CoA + Propionyladenylate -> AMP + Propionyl-CoA  (cytosol)

2. acetyl-CoA:phosphate acetyltransferase, EC 2.3.1.8
   Phosphate + H+ + Propionyl-CoA <-> CoA + Propionyl phosphate  (cytosol)

3. ATP:acetate phosphotransferase, EC 2.7.2.1, 2.7.2.15
   ADP + Propionyl phosphate -> ATP + H+ + Propionate  (cytosol)

4. 2-oxobutanoate:ferredoxin 2-oxidoreductase (CoA-propanoylating), EC 1.2.7.1, 1.2.7.2
   CoA + 2-Oxobutyrate + 2 Oxidizedferredoxin <-> CO2 + 2 H+ + Propionyl-CoA + 2 Reducedferredoxin  (cytosol)

5. Propanoate:CoA ligase (AMP-forming), EC 6.2.1.1, 6.2.1.17
   PPi + Propionyladenylate -> ATP + H+ + Propionate  (cytosol)

6. Acetoacetyl-CoA:acetate CoA-transferase, EC 2.8.3.8
   Acetate + Acetoacetyl-CoA <-> Acetyl-CoA + Acetoacetate  (cytosol)

7. Acetyl-CoA:formate C-acetyltransferase, EC 2.3.1.54
   CoA + 2-Oxobutyrate -> Formate + Propionyl-CoA  (cytosol)

Subsystem: Propanoate metabolism